# Nutrient uptake > metal homeostasis > iron > regulation > iron homeostasis regulator (POPEYE)

Organism: Digitaria exilis
Source: MapMan bin assignment (PLAZA 5.0)

Genes assigned to this bin (4):
Dexi9A01G0034110, Dexi9B01G0032890, Dexi2A01G0034030, Dexi8A01G0014330

Identifier: 25.4.2.1.4
Parent bin: Nutrient uptake > metal homeostasis > iron > regulation
